GLB1L2: predicted functional interactions
Reactome functional interaction network. Organism: Homo sapiens.

- GLB1L2 has a predicted functional interaction (classifier score) with GLT6D1 (0.91).